MapMan bin: Vesicle trafficking > endocytic trafficking > ESCRT-mediated sorting > VPS4-VTA1 ESCRT-disassembly complex > regulatory component VTA1
Species: Digitaria exilis
Database: MapMan bin assignment (PLAZA 5.0)
Identifier: 22.4.1.4.2
Parent bin: Vesicle trafficking > endocytic trafficking > ESCRT-mediated sorting > VPS4-VTA1 ESCRT-disassembly complex

Genes assigned to this bin (2):
- Dexi4A01G0012550
- Dexi4B01G0012640
